Nitrate reduction (assimilation) in Prauserella isguenensis

Class: Nitrogen metabolism. Proteins placed by automatic annotation (unreviewed entries).

Member: assimilatory sulfite reductase (ferredoxin) (EC 1.8.7.1). Genes: FHS23_003813 (A0A839S5X5)
  hydrogen sulfide + 6 oxidized [2Fe-2S]-[ferredoxin] + 3 H2O = sulfite + 6 reduced [2Fe-2S]-[ferredoxin] + 7 H(+) [RHEA:23132]
